AMP biosynthesis via de novo pathway in Blautia luti

Class: Purine metabolism. Proteins placed by automatic annotation (unreviewed entries).

Sub-pathway: AMP from IMP
Step 1 of 2: adenylosuccinate synthase (EC 6.3.4.4). Genes: purA (RSSSTS7063_00664, A0A564W7S1)
  IMP + L-aspartate + GTP = N(6)-(1,2-dicarboxyethyl)-AMP + GDP + phosphate + 2 H(+) [RHEA:15753]
Step 2 of 2: adenylosuccinate lyase (EC 4.3.2.2). Genes: purB (RSSSTS7063_00665, A0A564W5B4)
  N(6)-(1,2-dicarboxyethyl)-AMP = fumarate + AMP [RHEA:16853]
  (2S)-2-[5-amino-1-(5-phospho-beta-D-ribosyl)imidazole-4-carboxamido]succinate = 5-amino-1-(5-phospho-beta-D-ribosyl)imidazole-4-carboxamide + fumarate [RHEA:23920]
